AGORA2 Lactobacillus pobuzihii E100301 KCTC 13174: Fructose and mannose metabolism
Organism: Lactobacillus pobuzihii E100301 KCTC 13174
9 reactions and 8 genes.
Reactions are grouped by the subsystem they have in other AGORA2 strains.

- D-Fructose 1-phosphate ⇌ Dihydroxyacetone phosphate + D-Glyceraldehyde in the cytoplasm. D-Fructose 1-Phosphate D-Glyceraldehyde-3-Phosphate-Lyase (EC 4.1.2.13), encoded by LACPOB_RS0109270.
- L-Rhamnulose 1-phosphate ⇌ Dihydroxyacetone phosphate + (S)-lactaldehyde in the cytoplasm. Rhamnulose-1-phosphate aldolase (EC 4.1.2.19), encoded by LACPOB_RS0101010.
- ATP + D-Fructose → ADP + D-Fructose 6-phosphate + H+ in the cytoplasm. Hexokinase (D-Fructose:ATP) (EC 2.7.1.1, 2.7.1.4), no gene assigned.
- D-Fructose 6-phosphate + phosphate → Acetyl phosphate + D-Erythrose 4-phosphate + H2O in the cytoplasm. D-Fructose-6-phosphate D-erythrose-4-phosphate-lyase (EC 4.1.2.22), encoded by LACPOB_RS0108710.
- D-Mannose 6-phosphate ⇌ D-Fructose 6-phosphate in the cytoplasm. Mannose-6-Phosphate Isomerase (EC 5.3.1.8), encoded by LACPOB_RS0108240.
- NAD+ + D-Sorbitol 6-phosphate ⇌ D-Fructose 6-phosphate + H+ + NADH in the cytoplasm. sorbitol-6-phosphate dehydrogenase (EC 1.1.1.140), encoded by LACPOB_RS0103175.
- D-Mannose 1-phosphate ⇌ D-Mannose 6-phosphate in the cytoplasm. Phosphomannomutase (EC 5.4.2.8), encoded by LACPOB_RS0109465.
- L-Rhamnose ⇌ L-Rhamnulose in the cytoplasm. L-rhamnose isomerase (EC 5.3.1.14), encoded by LACPOB_RS0101015.
- ATP + L-Rhamnulose → ADP + H+ + L-Rhamnulose 1-phosphate in the cytoplasm. rhamnulokinase (EC 2.7.1.5), encoded by LACPOB_RS0101025.

Genes: LACPOB_RS0108710, LACPOB_RS0109270, LACPOB_RS0108240, LACPOB_RS0109465, LACPOB_RS0101015, LACPOB_RS0101025, LACPOB_RS0101010, LACPOB_RS0103175